NP+001100820
Organism: Rattus norvegicus (translated from human by orthology)
Identifier: NP_001100820

Regulation collected from pathway and interaction resources:
- Phosphorylation at Ser320 by Mapkapk2 [PhosphoSite, REACH, RLIMS-P, Sparser; PMID 28506461, 29452637, 29471568, 29642005, 31519887, 34307691]; Map3k7 [PhosphoSite, REACH, Sparser; PMID 28842570, 29955050, 31766571, 32381104]; Ulk1 [PhosphoSite]